Menaquinone biosynthesis in Halocatena salina AD-1

Genome GCF_023115355.1 (Euryarchaeota); 7 of 12 orthologous groups present.

- MenF, Isochorismate synthase (COG1169; EC 5.4.4.2): MW046_RS11130 (WP_247993176.1, 453 aa)
  chorismate = isochorismate
- MenD, 2-succinyl-5-enolpyruvyl-6-hydroxy-3-cyclohexene-1-carboxylate synthase (COG1165; EC 2.2.1.9): MW046_RS11125 (WP_247993175.1, 579 aa)
  isochorismate + 2-oxoglutarate + H(+) = 5-enolpyruvoyl-6-hydroxy-2-succinyl-cyclohex-3-ene-1-carboxylate + CO2
- MenH, 2-succinyl-6-hydroxy-2,4-cyclohexadiene-1-carboxylate synthase (COG0596; EC 4.2.99.20): MW046_RS00560 (WP_247993632.1, 283 aa), MW046_RS00800 (WP_247993676.1, 256 aa), MW046_RS01370 (WP_247993782.1, 286 aa), MW046_RS04060 (WP_247994291.1, 272 aa), MW046_RS04490 (WP_247994371.1, 138 aa), MW046_RS05665 (WP_247994586.1, 314 aa), MW046_RS08300 (WP_247992650.1, 254 aa), MW046_RS09295 (WP_247992832.1, 297 aa), MW046_RS10420 (WP_247993046.1, 251 aa), MW046_RS15440 (WP_247995445.1, 74 aa), MW046_RS16395 (WP_247995279.1, 317 aa), MW046_RS16765 (WP_247995340.1, 268 aa)
  5-enolpyruvoyl-6-hydroxy-2-succinyl-cyclohex-3-ene-1-carboxylate = (1R,6R)-6-hydroxy-2-succinyl-cyclohexa-2,4-diene-1-carboxylate + pyruvate
- MenE/FadK, O-succinylbenzoic acid-CoA ligase (COG0318; EC 6.2.1.26): MW046_RS00100 (WP_247993544.1, 549 aa), MW046_RS05220 (WP_247994505.1, 557 aa), MW046_RS06175 (WP_247994683.1, 234 aa), MW046_RS11100 (WP_247993170.1, 488 aa), MW046_RS14665 (WP_247994907.1, 520 aa), MW046_RS14740 (WP_247994921.1, 518 aa)
  2-succinylbenzoate + ATP + CoA = 2-succinylbenzoyl-CoA + AMP + diphosphate
- MenB, 1,4-dihydroxy-2-naphthoyl-CoA synthase (COG0447; EC 4.1.3.36): MW046_RS11115 (WP_247993173.1, 295 aa)
  2-succinylbenzoyl-CoA + H(+) = 1,4-dihydroxy-2-naphthoyl-CoA + H2O
- FadM, 1,4-dihydroxy-2-naphthoyl-CoA hydrolase (COG0824; EC 3.1.2.28): MW046_RS09780 (WP_247992921.1, 135 aa)
  1,4-dihydroxy-2-naphthoyl-CoA + H2O = 1,4-dihydroxy-2-naphthoate + CoA + H(+)
- MenA, 1,4-dihydroxy-2-naphthoate polyprenyltransferase (COG1575; EC 2.5.1.74): MW046_RS11110 (WP_247993172.1, 309 aa)
  an all-trans-polyprenyl diphosphate + 1,4-dihydroxy-2-naphthoate + H(+) = a 2-demethylmenaquinol + CO2 + diphosphate
Not found in this genome: MenC (COG1441), MqnA (COG1427), Add (COG1816), MtnN (COG0775), MqnD (COG2107)
